L-methionine biosynthesis via de novo pathway in Salmonella enterica subsp. enterica serovar Poona

Class: Amino-acid biosynthesis. Proteins placed by automatic annotation (unreviewed entries).

Sub-pathway: L-homoserine from L-aspartate
Step 1 of 3: aspartate kinase (EC 2.7.2.4). Genes: C9F07_27700 (A0A4Z0KTB1), C9F07_27870 (A0A4Z0KVH3)
  L-aspartate + ATP = 4-phospho-L-aspartate + ADP [RHEA:23776]
Step 2 of 3: aspartate-semialdehyde dehydrogenase (EC 1.2.1.11). Genes: asd (C9F07_32205, A0A4Z0KI23)
  L-aspartate 4-semialdehyde + phosphate + NADP(+) = 4-phospho-L-aspartate + NADPH + H(+) [RHEA:24284]
Step 3 of 3: homoserine dehydrogenase (EC 1.1.1.3). Genes: C9F07_10660 (A0A4Z0NE45), metL (C9F07_06290, A0A4Z0PEH9)
  L-homoserine + NAD(+) = L-aspartate 4-semialdehyde + NADH + H(+) [RHEA:15757]
  L-homoserine + NADP(+) = L-aspartate 4-semialdehyde + NADPH + H(+) [RHEA:15761]

Not placed at a step:
Other members. Genes: C9F07_19580 (A0A4Z0LDP5)
